L-proline degradation into L-glutamate in Xenorhabdus cabanillasii

Class: Amino-acid degradation. Proteins placed by automatic annotation (unreviewed entries).

Sub-pathway: L-glutamate from L-proline
Step 2 of 2: L-glutamate gamma-semialdehyde dehydrogenase (EC 1.2.1.88); proline dehydrogenase (EC 1.5.5.2). Genes: BDD26_2857 (A0A3D9UHY3)
  L-glutamate 5-semialdehyde + NAD(+) + H2O = L-glutamate + NADH + 2 H(+) [RHEA:30235]
  L-proline + a quinone = (S)-1-pyrroline-5-carboxylate + a quinol + H(+) [RHEA:23784]
